Hydrogen sulfide biosynthesis in Swingsia samuiensis

Class: Sulfur metabolism. Proteins placed by automatic annotation (unreviewed entries).

Sub-pathway: sulfite from sulfate
Step 1 of 3: sulfate adenylyltransferase (EC 2.7.7.4); adenylyl-sulfate kinase (EC 2.7.1.25). Genes: cysC (E3D00_04020, A0A4Y6UK24)
  sulfate + ATP + H(+) = adenosine 5'-phosphosulfate + diphosphate [RHEA:18133]
  adenosine 5'-phosphosulfate + ATP = 3'-phosphoadenylyl sulfate + ADP + H(+) [RHEA:24152]
